Organism: Taibaiella chishuiensis. Proteins placed by automatic annotation (unreviewed entries).

Sub-pathway: FMN from riboflavin (ATP route)
Step 1 of 1: riboflavin kinase (EC 2.7.1.26); FAD synthase (EC 2.7.7.2). Genes: B0I18_10857 (A0A2P8CZC2)
  riboflavin + ATP = FMN + ADP + H(+) [RHEA:14357]
  FMN + ATP + H(+) = FAD + diphosphate [RHEA:17237]

Pathway: FMN biosynthesis (cofactor biosynthesis) in Taibaiella chishuiensis.
